Fatty acids biosynthesis in Desulfurococcaceae archaeon MEX13E-LK6-19

Genome GCA_029637525.1 (Crenarchaeota); 2 of 15 orthologous groups present.

- FabG, 3-oxoacyl-[acyl-carrier-protein] reductase (COG1028; EC 1.1.1.100): J4526_06810 (WFO74779.1, 247 aa)
  a (3R)-hydroxyacyl-[ACP] + NADP(+) = a 3-oxoacyl-[ACP] + NADPH + H(+)
- PaaJ, Acetyl-CoA acetyltransferase (COG0183; EC 2.3.1.9): J4526_05470 (WFO74535.1, 393 aa)
  2 acetyl-CoA = acetoacetyl-CoA + CoA
Not found in this genome: AccA (COG0825), AccB (COG0511), AccC (COG0439), AccD (COG0777), FabD (COG0331), FabH (COG0332), FabA (COG0764), FabI (COG0623), FabB (COG0304), FadB (COG1250), CaiD (COG1024), CaiA (COG1960), AcpP (COG0236)
